Clusters of the STRING functional association network
Organism: Ixodes scapularis

Cytochrome P450, conserved site, and Medium-chain fatty acid-CoA ligase activity: B7P0L4_IXOSC, B7P0T1_IXOSC, B7P1N4_IXOSC, B7P294_IXOSC, B7P5J6_IXOSC, B7P5W3_IXOSC, B7P714_IXOSC, B7P7W3_IXOSC, B7P825_IXOSC, B7P910_IXOSC, B7PAQ6_IXOSC, B7PB37_IXOSC, B7PCT6_IXOSC, B7PF39_IXOSC, B7PG83_IXOSC, B7PI16_IXOSC, B7PIN8_IXOSC, B7PKV4_IXOSC, B7PLY2_IXOSC, B7PQ49_IXOSC, B7PTL0_IXOSC, B7PUX0_IXOSC, B7PUX1_IXOSC, B7Q1D1_IXOSC, B7Q1K4_IXOSC, B7Q1Q5_IXOSC, B7Q1Y3_IXOSC, B7Q2I1_IXOSC, B7Q3W6_IXOSC, B7Q7A7_IXOSC, B7QA85_IXOSC, B7QBS0_IXOSC, B7QEB8_IXOSC, B7QH95_IXOSC, B7QJ12_IXOSC, B7QJP4_IXOSC, B7QJS4_IXOSC, B7QLU8_IXOSC
Mixed, incl. Cytochrome P450, E-class, group IV, and Vitamins: B7P0L4_IXOSC, B7P0T1_IXOSC, B7P1N4_IXOSC, B7P5W3_IXOSC, B7P714_IXOSC, B7P7W3_IXOSC, B7P825_IXOSC, B7P910_IXOSC, B7PB37_IXOSC, B7PF39_IXOSC, B7PI16_IXOSC, B7PLY2_IXOSC, B7PQ49_IXOSC, B7PTL0_IXOSC, B7PUX0_IXOSC, B7Q1Q5_IXOSC, B7QBS0_IXOSC, B7QEB8_IXOSC, B7QJ12_IXOSC, B7QJS4_IXOSC
Mixed, incl. Cytochrome P450, E-class, group IV, and Oxidoreductase activity, acting on paired donors, with incorporation or reduction of molecular oxygen, reduced flavin or flavoprotein as one donor, and incorporation of one atom of oxygen: B7P0T1_IXOSC, B7P1N4_IXOSC, B7P5W3_IXOSC, B7P714_IXOSC, B7P7W3_IXOSC, B7PB37_IXOSC, B7PQ49_IXOSC, B7PTL0_IXOSC, B7Q1Q5_IXOSC, B7QBS0_IXOSC, B7QEB8_IXOSC, B7QJS4_IXOSC
Mixed, incl. Miscellaneous substrates, and Cytochrome P450, E-class, group IV: B7P0T1_IXOSC, B7P1N4_IXOSC, B7P7W3_IXOSC, B7PTL0_IXOSC, B7QEB8_IXOSC, B7QJS4_IXOSC
Cytochrome P450, conserved site, and Medium-chain fatty acid-CoA ligase activity: B7P294_IXOSC, B7P5J6_IXOSC, B7PAQ6_IXOSC, B7PG83_IXOSC, B7PIN8_IXOSC, B7PKV4_IXOSC, B7PUX1_IXOSC, B7Q1D1_IXOSC, B7Q1K4_IXOSC, B7Q1Y3_IXOSC, B7Q3W6_IXOSC, B7Q7A7_IXOSC, B7QA85_IXOSC, B7QH95_IXOSC, B7QJP4_IXOSC, B7QLU8_IXOSC
Mixed, incl. Miscellaneous substrates, and Endogenous sterols: B7P5J6_IXOSC, B7PAQ6_IXOSC, B7PKV4_IXOSC, B7PUX1_IXOSC, B7Q1K4_IXOSC
Medium-chain fatty acid-CoA ligase activity, and Cytochrome P450, E-class, group I: B7P294_IXOSC, B7PIN8_IXOSC, B7Q1D1_IXOSC, B7Q1Y3_IXOSC, B7QLU8_IXOSC
Endogenous sterols, and Medium-chain fatty acid-CoA ligase activity: B7P8E6_IXOSC, B7P8U8_IXOSC, B7PMW0_IXOSC, B7QB15_IXOSC, B7QBT9_IXOSC, B7QBU2_IXOSC
Oxidoreductase activity, acting on paired donors, with incorporation or reduction of molecular oxygen, reduced flavin or flavoprotein as one donor, and incorporation of one atom of oxygen, and Cytochrome P450, E-class, group I: B7P6U2_IXOSC, B7P764_IXOSC, B7P857_IXOSC, B7PCP2_IXOSC, B7PGZ7_IXOSC, B7PHH8_IXOSC, B7PQQ7_IXOSC, B7PS61_IXOSC, B7PTT2_IXOSC, B7PW34_IXOSC, B7PY66_IXOSC, B7Q0R5_IXOSC, B7Q124_IXOSC, B7Q2J7_IXOSC, B7Q7Y6_IXOSC, B7QC54_IXOSC, B7QER1_IXOSC, B7QGS2_IXOSC, B7QK71_IXOSC, B7QKC0_IXOSC, B7QNA1_IXOSC
Cytochrome P450, E-class, group I, and Cytochrome P450, B-class: B7P6U2_IXOSC, B7P857_IXOSC, B7PCP2_IXOSC, B7PGZ7_IXOSC, B7PHH8_IXOSC, B7PQQ7_IXOSC, B7PS61_IXOSC, B7PTT2_IXOSC, B7PW34_IXOSC, B7PY66_IXOSC, B7Q0R5_IXOSC, B7Q124_IXOSC, B7Q2J7_IXOSC, B7QGS2_IXOSC, B7QK71_IXOSC, B7QNA1_IXOSC
Cytochrome P450, B-class, and Cytochrome P450, E-class, group I: B7P6U2_IXOSC, B7P857_IXOSC, B7PGZ7_IXOSC, B7PHH8_IXOSC, B7PQQ7_IXOSC, B7PTT2_IXOSC, B7PY66_IXOSC, B7Q0R5_IXOSC, B7Q2J7_IXOSC, B7QK71_IXOSC
Mixed, incl. Cytochrome P450, B-class, and Endogenous sterols: B7P6U2_IXOSC, B7PGZ7_IXOSC, B7PHH8_IXOSC, B7PY66_IXOSC, B7QK71_IXOSC
Mixed, incl. Cytochrome P450, B-class, and Oxidoreductase activity, acting on paired donors, with incorporation or reduction of molecular oxygen, reduced flavin or flavoprotein as one donor, and incorporation of one atom of oxygen: B7P764_IXOSC, B7Q7Y6_IXOSC, B7QC54_IXOSC, B7QER1_IXOSC, B7QKC0_IXOSC
Cellular hormone metabolic process, and Oxidoreductase activity, acting on paired donors, with incorporation or reduction of molecular oxygen, reduced flavin or flavoprotein as one donor, and incorporation of one atom of oxygen: B7P2D6_IXOSC, B7P313_IXOSC, B7P314_IXOSC, B7P315_IXOSC, B7P410_IXOSC, B7P5V7_IXOSC, B7P8J3_IXOSC, B7P9X6_IXOSC, B7PBT0_IXOSC, B7PF59_IXOSC, B7PFA7_IXOSC, B7PHW6_IXOSC, B7PIH3_IXOSC, B7PJ55_IXOSC, B7PKB8_IXOSC, B7PSP0_IXOSC, B7PUX2_IXOSC, B7PVI4_IXOSC, B7PVV0_IXOSC, B7PZK4_IXOSC, B7PZK5_IXOSC, B7PZK6_IXOSC, B7Q015_IXOSC, B7Q181_IXOSC, B7Q1J3_IXOSC, B7Q1J4_IXOSC, B7Q1J5_IXOSC, B7Q3A3_IXOSC, B7Q5Y9_IXOSC, B7Q5Z0_IXOSC, B7Q7A8_IXOSC, B7Q9C8_IXOSC, B7Q9E0_IXOSC, B7QA80_IXOSC, B7QA81_IXOSC, B7QA84_IXOSC, B7QCG7_IXOSC, B7QES1_IXOSC, B7QF49_IXOSC, B7QGH4_IXOSC, B7QI26_IXOSC, B7QJ13_IXOSC, B7QLJ8_IXOSC, B7QMC2_IXOSC, B7QNB5_IXOSC, B7QNU1_IXOSC
3-ketosteroid-9-alpha-monooxygenase, oxygenase component-like, C-terminal domain, and Retinol metabolic process: B7P313_IXOSC, B7P314_IXOSC, B7P315_IXOSC, B7P410_IXOSC, B7PBT0_IXOSC, B7PF59_IXOSC, B7PJ55_IXOSC, B7PSP0_IXOSC, B7PZK4_IXOSC, B7PZK5_IXOSC, B7PZK6_IXOSC, B7Q015_IXOSC, B7Q1J3_IXOSC, B7Q1J4_IXOSC, B7Q1J5_IXOSC, B7Q3A3_IXOSC, B7Q5Y9_IXOSC, B7Q5Z0_IXOSC, B7Q7A8_IXOSC, B7Q9C8_IXOSC, B7Q9E0_IXOSC, B7QCG7_IXOSC, B7QGH4_IXOSC, B7QI26_IXOSC, B7QNB5_IXOSC, B7QNU1_IXOSC
3-ketosteroid-9-alpha-monooxygenase, oxygenase component-like, C-terminal domain, and Retinol metabolic process: B7P313_IXOSC, B7P314_IXOSC, B7P315_IXOSC, B7P410_IXOSC, B7PF59_IXOSC, B7PJ55_IXOSC, B7PSP0_IXOSC, B7PZK4_IXOSC, B7PZK5_IXOSC, B7PZK6_IXOSC, B7Q1J4_IXOSC, B7Q1J5_IXOSC, B7Q5Y9_IXOSC, B7Q5Z0_IXOSC, B7Q7A8_IXOSC, B7Q9C8_IXOSC, B7Q9E0_IXOSC, B7QCG7_IXOSC, B7QGH4_IXOSC, B7QNB5_IXOSC, B7QNU1_IXOSC
Cholesterol dehydrogenase activity, and Secondary alcohol biosynthetic process: B7P313_IXOSC, B7P314_IXOSC, B7PZK5_IXOSC, B7PZK6_IXOSC, B7Q1J4_IXOSC, B7Q1J5_IXOSC, B7Q5Y9_IXOSC, B7Q5Z0_IXOSC, B7Q9C8_IXOSC, B7QGH4_IXOSC, B7QNB5_IXOSC
Cholesterol dehydrogenase activity, and Secondary alcohol biosynthetic process: B7P313_IXOSC, B7PZK6_IXOSC, B7Q1J5_IXOSC, B7Q5Y9_IXOSC, B7QGH4_IXOSC
Retinol metabolic process: B7PF59_IXOSC, B7PJ55_IXOSC, B7PSP0_IXOSC, B7Q9E0_IXOSC, B7QNU1_IXOSC
Oxidoreductase activity, acting on paired donors, with incorporation or reduction of molecular oxygen, reduced flavin or flavoprotein as one donor, and incorporation of one atom of oxygen, and butyrate-CoA ligase activity: B7P2D6_IXOSC, B7P5V7_IXOSC, B7P8J3_IXOSC, B7P9X6_IXOSC, B7PFA7_IXOSC, B7PHW6_IXOSC, B7PIH3_IXOSC, B7PKB8_IXOSC, B7PUX2_IXOSC, B7PVI4_IXOSC, B7PVV0_IXOSC, B7QA80_IXOSC, B7QA81_IXOSC, B7QA84_IXOSC, B7QES1_IXOSC, B7QF49_IXOSC, B7QJ13_IXOSC, B7QLJ8_IXOSC, B7QMC2_IXOSC
Oxidoreductase activity, acting on paired donors, with incorporation or reduction of molecular oxygen, reduced flavin or flavoprotein as one donor, and incorporation of one atom of oxygen, and butyrate-CoA ligase activity: B7P2D6_IXOSC, B7P9X6_IXOSC, B7PFA7_IXOSC, B7PIH3_IXOSC, B7PKB8_IXOSC, B7PUX2_IXOSC, B7QA80_IXOSC, B7QA81_IXOSC, B7QA84_IXOSC, B7QES1_IXOSC, B7QF49_IXOSC, B7QJ13_IXOSC, B7QLJ8_IXOSC, B7QMC2_IXOSC
Oxidoreductase activity, acting on paired donors, with incorporation or reduction of molecular oxygen, reduced flavin or flavoprotein as one donor, and incorporation of one atom of oxygen, and Miscellaneous substrates: B7P2D6_IXOSC, B7P9X6_IXOSC, B7PUX2_IXOSC, B7QA80_IXOSC, B7QES1_IXOSC, B7QF49_IXOSC, B7QMC2_IXOSC
Fatty acid beta-oxidation, and CoA hydrolase activity: B7P256_IXOSC, B7P2S4_IXOSC, B7P3G6_IXOSC, B7P743_IXOSC, B7P7M8_IXOSC, B7P7Y4_IXOSC, B7P819_IXOSC, B7P826_IXOSC, B7P876_IXOSC, B7P9E8_IXOSC, B7PAJ5_IXOSC, B7PBH4_IXOSC, B7PDP6_IXOSC, B7PHD0_IXOSC, B7PHR8_IXOSC, B7PJR8_IXOSC, B7PKM5_IXOSC, B7PL78_IXOSC, B7PLL8_IXOSC, B7PQP6_IXOSC, B7PQP7_IXOSC, B7PRC8_IXOSC, B7PWZ0_IXOSC, B7PZT3_IXOSC, B7Q1E6_IXOSC, B7Q287_IXOSC, B7Q288_IXOSC, B7Q4P9_IXOSC, B7Q588_IXOSC, B7Q8C6_IXOSC, B7QAW3_IXOSC, B7QB43_IXOSC, B7QBM8_IXOSC, B7QC48_IXOSC, B7QEN6_IXOSC, B7QFL5_IXOSC, B7QIG3_IXOSC, B7QIS3_IXOSC, B7QJI4_IXOSC, B7QLJ3_IXOSC, B7QNU0_IXOSC
Fatty acid beta-oxidation, and CoA hydrolase activity: B7P2S4_IXOSC, B7P3G6_IXOSC, B7P743_IXOSC, B7P7M8_IXOSC, B7P7Y4_IXOSC, B7P819_IXOSC, B7P826_IXOSC, B7P876_IXOSC, B7PAJ5_IXOSC, B7PBH4_IXOSC, B7PDP6_IXOSC, B7PHD0_IXOSC, B7PHR8_IXOSC, B7PJR8_IXOSC, B7PKM5_IXOSC, B7PL78_IXOSC, B7PLL8_IXOSC, B7PQP6_IXOSC, B7PQP7_IXOSC, B7PRC8_IXOSC, B7PWZ0_IXOSC, B7PZT3_IXOSC, B7Q1E6_IXOSC, B7Q287_IXOSC, B7Q288_IXOSC, B7Q588_IXOSC, B7Q8C6_IXOSC, B7QAW3_IXOSC, B7QB43_IXOSC, B7QBM8_IXOSC, B7QC48_IXOSC, B7QEN6_IXOSC, B7QIG3_IXOSC, B7QIS3_IXOSC, B7QLJ3_IXOSC, B7QNU0_IXOSC
Fatty acid beta-oxidation, and CoA hydrolase activity: B7P2S4_IXOSC, B7P3G6_IXOSC, B7P743_IXOSC, B7P7M8_IXOSC, B7P7Y4_IXOSC, B7P826_IXOSC, B7P876_IXOSC, B7PAJ5_IXOSC, B7PBH4_IXOSC, B7PDP6_IXOSC, B7PHD0_IXOSC, B7PHR8_IXOSC, B7PJR8_IXOSC, B7PKM5_IXOSC, B7PL78_IXOSC, B7PQP6_IXOSC, B7PQP7_IXOSC, B7PRC8_IXOSC, B7PWZ0_IXOSC, B7PZT3_IXOSC, B7Q287_IXOSC, B7Q288_IXOSC, B7Q8C6_IXOSC, B7QAW3_IXOSC, B7QB43_IXOSC, B7QBM8_IXOSC, B7QC48_IXOSC, B7QEN6_IXOSC, B7QIG3_IXOSC, B7QIS3_IXOSC, B7QLJ3_IXOSC
Fatty acid beta-oxidation, and CoA hydrolase activity: B7P2S4_IXOSC, B7P3G6_IXOSC, B7P743_IXOSC, B7P7M8_IXOSC, B7P7Y4_IXOSC, B7P826_IXOSC, B7P876_IXOSC, B7PBH4_IXOSC, B7PDP6_IXOSC, B7PHD0_IXOSC, B7PJR8_IXOSC, B7PKM5_IXOSC, B7PL78_IXOSC, B7PQP6_IXOSC, B7PQP7_IXOSC, B7PRC8_IXOSC, B7PZT3_IXOSC, B7Q287_IXOSC, B7Q288_IXOSC, B7QAW3_IXOSC, B7QBM8_IXOSC, B7QC48_IXOSC, B7QEN6_IXOSC, B7QIG3_IXOSC, B7QIS3_IXOSC
Fatty acid beta-oxidation, and Enoyl-CoA hydratase/isomerase domain: B7P2S4_IXOSC, B7P3G6_IXOSC, B7P7M8_IXOSC, B7P7Y4_IXOSC, B7P826_IXOSC, B7PBH4_IXOSC, B7PDP6_IXOSC, B7PJR8_IXOSC, B7PKM5_IXOSC, B7PL78_IXOSC, B7PQP6_IXOSC, B7PQP7_IXOSC, B7Q287_IXOSC, B7Q288_IXOSC, B7QBM8_IXOSC, B7QEN6_IXOSC, B7QIS3_IXOSC
Fatty acid degradation: B7P2S4_IXOSC, B7P3G6_IXOSC, B7P7M8_IXOSC, B7P7Y4_IXOSC, B7PBH4_IXOSC, B7PDP6_IXOSC, B7PKM5_IXOSC, B7PQP6_IXOSC, B7PQP7_IXOSC, B7QEN6_IXOSC
Acyl-CoA-binding protein, ACBP, conserved site, and Thiolase, active site: B7P2S4_IXOSC, B7P3G6_IXOSC, B7P7M8_IXOSC, B7P7Y4_IXOSC, B7PDP6_IXOSC
Nuclear exosome (RNase complex), and Sas10/Utp3/C1D: B7P1B4_IXOSC, B7P2K3_IXOSC, B7P8R1_IXOSC, B7P943_IXOSC, B7P968_IXOSC, B7PFQ7_IXOSC, B7PUF0_IXOSC, B7PWL4_IXOSC, B7PY39_IXOSC, B7PZD9_IXOSC, B7QBQ1_IXOSC, B7QNK0_IXOSC
Electron transfer flavoprotein domain, and long-chain-acyl-CoA dehydrogenase activity: B7P743_IXOSC, B7PRC8_IXOSC, B7PZT3_IXOSC, B7QAW3_IXOSC, B7QC48_IXOSC, B7QIG3_IXOSC
U4 snRNA 3-end processing: B7P1B4_IXOSC, B7P8R1_IXOSC, B7P943_IXOSC, B7PUF0_IXOSC, B7PWL4_IXOSC, B7PY39_IXOSC, B7QNK0_IXOSC
Mixed, incl. 2-oxoglutarate metabolic process, and Aldehyde dehydrogenase NAD(P)-dependent: B7P256_IXOSC, B7P9E8_IXOSC, B7Q4P9_IXOSC, B7QFL5_IXOSC, B7QJI4_IXOSC
Valine, leucine and isoleucine degradation, and acetyl-CoA biosynthetic process from acetate: B7P440_IXOSC, B7P7P2_IXOSC, B7P7P6_IXOSC, B7P7U0_IXOSC, B7P9N8_IXOSC, B7PAB9_IXOSC, B7PCI1_IXOSC, B7PJS7_IXOSC, B7PJS8_IXOSC, B7PXQ0_IXOSC, B7PXQ1_IXOSC, B7Q1E3_IXOSC, B7Q2F9_IXOSC, B7Q937_IXOSC, B7QFL6_IXOSC, B7QGG9_IXOSC, B7QIS6_IXOSC, B7QLH9_IXOSC
Propanoate metabolism, and Aldehyde dehydrogenase NAD(P)-dependent: B7P440_IXOSC, B7P7P2_IXOSC, B7P7P6_IXOSC, B7P7U0_IXOSC, B7P9N8_IXOSC, B7PAB9_IXOSC, B7PCI1_IXOSC, B7PJS8_IXOSC, B7PXQ0_IXOSC, B7PXQ1_IXOSC, B7QFL6_IXOSC, B7QGG9_IXOSC
Propanoate metabolism: B7P440_IXOSC, B7P7P2_IXOSC, B7P7P6_IXOSC, B7PCI1_IXOSC, B7PXQ0_IXOSC, B7PXQ1_IXOSC, B7QGG9_IXOSC
CoA carboxylase activity, and Biotin: B7P6T5_IXOSC, B7P817_IXOSC, B7PBK7_IXOSC, B7PBR1_IXOSC, B7PDH1_IXOSC, B7PRH3_IXOSC, B7PTK8_IXOSC, B7Q9C9_IXOSC, B7QAH9_IXOSC, B7QLR1_IXOSC
Acetyl-CoA carboxylase, and Biotin: B7P6T5_IXOSC, B7PBR1_IXOSC, B7PDH1_IXOSC, B7Q9C9_IXOSC, B7QLR1_IXOSC
Mixed, incl. Quinone binding, and Beta-ketoacyl synthase, active site: B7P334_IXOSC, B7P867_IXOSC, B7P8S3_IXOSC, B7PA67_IXOSC, B7PA68_IXOSC, B7PC31_IXOSC, B7PC62_IXOSC, B7PHS8_IXOSC, B7PID3_IXOSC, B7PMQ6_IXOSC, B7PX50_IXOSC, B7PXQ4_IXOSC, B7PY26_IXOSC, B7PY27_IXOSC, B7PYN9_IXOSC, B7PYQ4_IXOSC, B7Q008_IXOSC, B7Q4R7_IXOSC, B7Q5J5_IXOSC, B7Q5S2_IXOSC, B7Q7G3_IXOSC, B7Q7J8_IXOSC, B7Q7U0_IXOSC, B7Q8R5_IXOSC, B7QDJ2_IXOSC, B7QGD2_IXOSC, B7QHU9_IXOSC, B7QMP7_IXOSC
Quinone binding, and Beta-ketoacyl synthase, active site: B7P334_IXOSC, B7P8S3_IXOSC, B7PA67_IXOSC, B7PA68_IXOSC, B7PC31_IXOSC, B7PC62_IXOSC, B7PHS8_IXOSC, B7PID3_IXOSC, B7PMQ6_IXOSC, B7PX50_IXOSC, B7PXQ4_IXOSC, B7PY26_IXOSC, B7PY27_IXOSC, B7PYN9_IXOSC, B7Q008_IXOSC, B7Q5J5_IXOSC, B7Q5S2_IXOSC, B7Q7G3_IXOSC, B7QGD2_IXOSC, B7QHU9_IXOSC, B7QMP7_IXOSC
